Organism: Mus musculus
Source: Rat Genome Database disease ontology annotations
Evidence codes: ISO sequence orthology

Genes annotated directly (1):
- Map3k7 (mitogen-activated protein kinase kinase kinase 7): ISO from OMIM; ISO from ClinVar PMID:20186786; ISO PMID:27426734

Disease: cardiospondylocarpofacial syndrome
Identifier: DOID:9000890
Synonyms: CSCF; Mitral regurgitation, conductive deafness, and fusion of cervical vertebrae and of carpal and tarsal bones
Parent terms: is a mitral valve insufficiency; is a Conductive Hearing Loss
